Organism: Ziziphus jujuba
Source: PlantRegMap
Method: promoter motif matches that lie in conserved elements or pass the FunTFBS conservation filter

Targets with a functional binding site (FunTFBS) (1):
LOC107421760

Targets with a motif in a conserved element (14):
LOC107405322, LOC107405561, LOC107406109, LOC107412532, LOC107416868, LOC107417136, LOC107423128, LOC107423754, LOC107423815, LOC107428745, LOC107429787, LOC107429999, LOC107430603, LOC107434805

Regulon: LOC107406469 targets
Product: transcription factor MYB1
